Folate polyglutamylation I

Organism: Salvia hispanica
Source: Plant Reactome R-SHI-1119617; GO: tetrahydrofolylpolyglutamate biosynthetic process (GO:0046901)

Inferred computationally, by protein orthology, from the curated rice pathway; names of forms and residue numbers follow that pathway's proteins.

Parent pathway: Cofactor biosyntheses

Steps, following the curated links (steps without a link are placed after those that make their inputs):

(1) Glycine hydroxymethyltransferase II
Inputs: 5,10-methylene-THF + Gly + H2O
Outputs: L-Ser + THF
Takes place in: cytosol
Where:
  5,10-methylene-THF = (6R)-5,10-methylenetetrahydrofolic acid
  Gly = glycine zwitterion
  L-Ser = L-serine zwitterion
  THF = (6S)-5,6,7,8-tetrahydrofolate(2-)

(2) Formate--tetrahydrofolate ligase
Inputs: THF + ATP + HCOOH
Outputs: ADP + Pi + 10-formyl-THF
Takes place in: cytosol
Catalysed by: g16315, formate-tetrahydrofolate ligase activity (EC 6.3.4.3)
Where:
  HCOOH = formate
  10-formyl-THF = 10-formyltetrahydrofolate(2-)
Follows, from another pathway: Glycine hydroxymethyltransferase (in Glycine biosynthesis I)
Next: step 3

(3) an N10-formyl-tetrahydrofolate+L-glutamate+ATP->an N10-formyl-tetrahydrofolate+ADP+phosphate
Inputs: an N10-formyl-tetrahydrofolate + L-Glu + ATP
Outputs: an N10-formyl-tetrahydrofolate + ADP + Pi
Takes place in: cytosol
Catalysed by: tetrahydrofolate synthase, tetrahydrofolylpolyglutamate synthase activity (EC 6.3.2.17)
Where:
  L-Glu = L-glutamate(1-)
  tetrahydrofolate synthase = any of Homologues of folylpolyglutamate synthetase (LOC_OS10G35940.1), g39432, g19294
  Homologues of folylpolyglutamate synthetase (LOC_OS10G35940.1) = any of g47240, g24201

(4) folylpolyglutamate synthetase
Inputs: ATP + a tetrahydrofolate polyglutamate + L-Glu
Outputs: ADP + Pi + a tetrahydrofolate polyglutamate
Takes place in: cytosol
Catalysed by: tetrahydrofolate synthase, tetrahydrofolylpolyglutamate synthase activity (EC 6.3.2.17)
Follows, from another pathway: Glycine hydroxymethyltransferase (in Glycine biosynthesis I)

(5) a 5,10-methylene-tetrahydrofolate+L-glutamate+ATP->a 5,10-methylene-tetrahydrofolate+phosphate+ADP
Inputs: 5,10-methylenetetrahydrofolate(2-) + L-Glu + ATP
Outputs: 5,10-methylenetetrahydrofolate(2-) + Pi + ADP
Takes place in: cytosol
Catalysed by: tetrahydrofolate synthase, tetrahydrofolylpolyglutamate synthase activity (EC 6.3.2.17)
Where:
  5,10-methylenetetrahydrofolate(2-) = (6R)-5,10-methylenetetrahydrofolate(2-)
Follows, from another pathway: Glycine hydroxymethyltransferase (in Glycine biosynthesis I)

Participating genes (5): g16315, g19294, g24201, g39432, g47240